L-methionine biosynthesis via de novo pathway in Paenibacillus etheri

Class: Amino-acid biosynthesis. Proteins placed by automatic annotation (unreviewed entries).

Sub-pathway: L-homoserine from L-aspartate
Step 1 of 3: aspartate kinase (EC 2.7.2.4). Genes: UQ64_09175 (A0A0W1B067), UQ64_12435 (A0A0W1B222)
  L-aspartate + ATP = 4-phospho-L-aspartate + ADP [RHEA:23776]
Step 3 of 3: homoserine dehydrogenase (EC 1.1.1.3). Genes: UQ64_05320 (A0A0W1B4F8)
  L-homoserine + NADP(+) = L-aspartate 4-semialdehyde + NADPH + H(+) [RHEA:15761]

Sub-pathway: L-methionine from L-homocysteine (MetE route)
Step 1 of 1: 5-methyltetrahydropteroyltriglutamate--homocysteine S-methyltransferase (EC 2.1.1.14). Genes: metE (UQ64_08905, A0A0W1B059)
  5-methyltetrahydropteroyltri-L-glutamate + L-homocysteine = tetrahydropteroyltri-L-glutamate + L-methionine [RHEA:21196]

Sub-pathway: L-methionine from L-homocysteine (MetH route)
Step 1 of 1: methionine synthase (EC 2.1.1.13). Genes: UQ64_13365 (A0A0W1AYP1)
  (6S)-5-methyl-5,6,7,8-tetrahydrofolate + L-homocysteine = (6S)-5,6,7,8-tetrahydrofolate + L-methionine [RHEA:11172]

Sub-pathway: O-acetyl-L-homoserine from L-homoserine
Step 1 of 1: homoserine O-acetyltransferase (EC 2.3.1.31). Genes: metAA (UQ64_22785, A0A0W1AT31)
  L-homoserine + acetyl-CoA = O-acetyl-L-homoserine + CoA [RHEA:13701]
